Organism: Ulvibacter antarcticus. Proteins placed by automatic annotation (unreviewed entries).

Sub-pathway: CMP-3-deoxy-D-manno-octulosonate from 3-deoxy-D-manno-octulosonate and CTP
Step 1 of 1: 3-deoxy-manno-octulosonate cytidylyltransferase (EC 2.7.7.38). Genes: kdsB (BXY75_1068, A0A3L9Z1G9)
  3-deoxy-alpha-D-manno-oct-2-ulosonate + CTP = CMP-3-deoxy-beta-D-manno-octulosonate + diphosphate [RHEA:23448]

Pathway: CMP-3-deoxy-D-manno-octulosonate biosynthesis (nucleotide-sugar biosynthesis) in Ulvibacter antarcticus.
